MapMan bin: Secondary metabolism > phenolics > flavonoid biosynthesis
Species: Oryza sativa ssp. japonica
Database: MapMan bin assignment (PLAZA 5.0)
Identifier: 9.2.2
Parent bin: Secondary metabolism > phenolics
Child terms with annotated genes: Secondary metabolism > phenolics > flavonoid biosynthesis > polyketide/acetate pathway (5); Secondary metabolism > phenolics > flavonoid biosynthesis > anthocyanidins (4); Secondary metabolism > phenolics > flavonoid biosynthesis > chalcones (3); Secondary metabolism > phenolics > flavonoid biosynthesis > flavanones (3); Secondary metabolism > phenolics > flavonoid biosynthesis > flavones (2); Secondary metabolism > phenolics > flavonoid biosynthesis > dihydroflavonols (2); Secondary metabolism > phenolics > flavonoid biosynthesis > flavonols (1); Secondary metabolism > phenolics > flavonoid biosynthesis > flavonol glycosides (5); Secondary metabolism > phenolics > flavonoid biosynthesis > aurones (4); Secondary metabolism > phenolics > flavonoid biosynthesis > isoflavonoids (1)

Secondary metabolism > phenolics > flavonoid biosynthesis > polyketide/acetate pathway (5):
LOC4324637 LOC4331150 LOC4348450 LOC4348804 Os01g0891300

Secondary metabolism > phenolics > flavonoid biosynthesis > anthocyanidins (4):
LOC4341576 Rd LOC4325716 LOC4332311

Secondary metabolism > phenolics > flavonoid biosynthesis > chalcones (3):
- LOC4342725 (chalcone synthase 2)
- LOC4350636 (chalcone synthase 1-like)
- LOC9270209 (F-box/kelch-repeat protein At1g23390)

Secondary metabolism > phenolics > flavonoid biosynthesis > flavanones (3):
LOC4334588 LOC4349607 LOC4351321

Secondary metabolism > phenolics > flavonoid biosynthesis > flavones (2):
LOC4336764, LOC4331443

Secondary metabolism > phenolics > flavonoid biosynthesis > dihydroflavonols (2):
LOC9270463, LOC4348304

Secondary metabolism > phenolics > flavonoid biosynthesis > flavonols (1):
LOC4330843

Secondary metabolism > phenolics > flavonoid biosynthesis > flavonol glycosides (5):
- LOC4340373 (anthocyanidin 3-O-glucosyltransferase)
- LOC107276662 (flavonol 3-O-glucosyltransferase UGT89B1)
- LOC9268427 (UDP-glycosyltransferase 89B2)
- LOC4342400 (anthocyanidin 3-O-glucosyltransferase)
- LOC107276011 (UDP-glycosyltransferase 89B2)

Secondary metabolism > phenolics > flavonoid biosynthesis > aurones (4):
Os04g0624400 LOC4337055 LOC4324128 LOC9271853

Secondary metabolism > phenolics > flavonoid biosynthesis > isoflavonoids (1):
- LOC4341526 (cytochrome P450 93A3)
